A KEGG organism pathway
Organism: Geoglobus acetivorans (Prokaryotes > Archaea > Methanobacteriota > Geoglobus)
Derived from the reference map by orthology, which does not show that the pathway is active here.

Reaction sequence 1
1. D-Fructose 6-phosphate <=> D-arabino-Hex-3-ulose 6-phosphate. D-arabino-Hex-3-ulose 6-phosphate <=> D-Fructose 6-phosphate (R05339, EC 5.3.1.27). Catalysed by 6-phospho-3-hexuloisomerase: GACE_0818; 3-hexulose-6-phosphate synthase / 6-phospho-3-hexuloisomerase: GACE_0250.
2. D-arabino-Hex-3-ulose 6-phosphate <=> D-Ribulose 5-phosphate. D-Ribulose 5-phosphate + Formaldehyde <=> D-arabino-Hex-3-ulose 6-phosphate (R05338, EC 4.1.2.43). Catalysed by bifunctional enzyme Fae/Hps: GACE_2158; 3-hexulose-6-phosphate synthase / 6-phospho-3-hexuloisomerase: GACE_0250.
3. D-Ribulose 5-phosphate <=> D-Ribose 5-phosphate. D-Ribose 5-phosphate <=> D-Ribulose 5-phosphate (R01056, EC 5.3.1.6). Catalysed by ribose 5-phosphate isomerase A: GACE_1551.

Further reactions
- D-Fructose 6-phosphate <=> alpha-D-Glucose 6-phosphate. alpha-D-Glucose 6-phosphate <=> D-Fructose 6-phosphate (R13199, EC 5.3.1.9). Catalysed by glucose-6-phosphate isomerase, archaeal: GACE_0363.
- alpha-D-Glucose 6-phosphate <=> beta-D-Glucose 6-phosphate (R02739, EC 5.3.1.9). Catalysed by glucose-6-phosphate isomerase, archaeal: GACE_0363.
- D-Fructose 1,6-bisphosphate <=> D-Glyceraldehyde 3-phosphate. D-Fructose 1,6-bisphosphate <=> Glycerone phosphate + D-Glyceraldehyde 3-phosphate (R01068, EC 4.1.2.13). Catalysed by fructose 1,6-bisphosphate aldolase/phosphatase: GACE_2256; fructose-bisphosphate aldolase, class I: GACE_1230; fructose-bisphosphate aldolase / 2-amino-3,7-dideoxy-D-threo-hept-6-ulosonate synthase: GACE_1261.
- D-Ribose 5-phosphate <=> 5-Phospho-alpha-D-ribose 1-diphosphate. ATP + D-Ribose 5-phosphate <=> AMP + 5-Phospho-alpha-D-ribose 1-diphosphate (R01049, EC 2.7.6.1). Catalysed by ribose-phosphate pyrophosphokinase: GACE_1912, GACE_2145.
- D-Glyceraldehyde => D-Glycerate. D-Glyceraldehyde + H2O + Oxidized ferredoxin <=> D-Glycerate + H+ + Reduced ferredoxin (R08571, EC 1.2.7.5). Catalysed by aldehyde:ferredoxin oxidoreductase: GACE_0474, GACE_0481, GACE_1083, GACE_0775.
- D-Fructose 1,6-bisphosphate => D-Fructose 6-phosphate. D-Fructose 1,6-bisphosphate + H2O <=> D-Fructose 6-phosphate + Orthophosphate (R00762, EC 3.1.3.11). Catalysed by fructose 1,6-bisphosphate aldolase/phosphatase: GACE_2256.
- alpha-D-Glucose 6-phosphate <=> beta-D-Fructose 6-phosphate (R02740, EC 5.3.1.9). Catalysed by glucose-6-phosphate isomerase, archaeal: GACE_0363.
- alpha-D-Ribose 1-phosphate <=> D-Ribose 5-phosphate (R01057, EC 5.4.2.2). Catalysed by phosphomannomutase / phosphoglucomutase: GACE_1066.
- D-Ribose 1,5-bisphosphate <=> D-Ribulose 1,5-bisphosphate (R10555, EC 5.3.1.29). Catalysed by ribose 1,5-bisphosphate isomerase: GACE_2136.

Name of this pathway: Pentose phosphate pathway - Geoglobus acetivorans
KEGG pathway gac00030
Class: Metabolism > Carbohydrate metabolism

Modules complete in this genome
- PRPP biosynthesis, ribose-5P => PRPP (M00005)
- Pentose phosphate pathway, archaea, fructose-6P => ribose-5P (M00580)
- Pentose bisphosphate pathway (nucleoside degradation), archaea, nucleoside/NMP => 3-PGA/glycerone phosphate (M00968)
